Pyrimidine degradation in Amniculibacterium G2-70

Genome GCF_014353055.1 (Bacteroidota); 6 of 7 orthologous groups present.

- SsuD, Pyrimidine monooxygenase RutA (COG2141; EC 1.14.99.46): H9Q20_RS12645 (WP_187477967.1, 341 aa)
- PncA, Ureidoacrylate amidohydrolase (COG1335; EC 3.5.1.110): H9Q20_RS00415 (WP_187478034.1, 201 aa)
- RidA, Enamine deaminase RidA (COG0251; EC 3.5.99.10): H9Q20_RS04515 (WP_124639637.1, 126 aa)
- NfnB, Malonic semialdehyde reductase (COG0778; EC 1.1.1.298): H9Q20_RS07290 (WP_187477387.1, 209 aa), H9Q20_RS10295 (WP_124639864.1, 172 aa)
- YdfG, 3-hydroxy acid dehydrogenase (COG4221; 1.1.1.298;EC 1.1.1.381): H9Q20_RS06510 (WP_187478593.1, 250 aa)
- RutF, NADH-flavin reductase (COG1853; EC 1.5.1.42): H9Q20_RS02430 (WP_187478212.1, 273 aa), H9Q20_RS11555 (WP_262385535.1, 192 aa)
Not found in this genome: UraA (COG2233)
